Amino acid transport defects (IEMs)
Organism: Equus caballus. WikiPathways WP5029.
This pathway was inferred from Homo sapiens pathway WP5029.gpml (WP5029_r140804) with a 88.0% conversion rate.
Classified as: Hartnup disease; lysinuric protein intolerance pathway; kidney cell; iminoglycinuria pathway; Hartnup disease pathway; cystinuria; cystinuria pathway; lysinuric protein intolerance; inborn error amino acid transport disorder pathway; dicarboxylic aminoaciduria; iminoglycinuria

Within the group of aminoacidurias, several renal amino acid transporters involved in reabsorption might be affected; this absorption takes place in the proximal convoluted tubule (PCT). This pathway presents four of these disorders, which proteins involved in the apical surface and one disorder where the protein is located at the basolateral surface of the renal tubule. One of these disorders, iminoglycinuria, is seen as a benign disease.


This pathway was inspired by Chapter 6 (edition 4) of the book of Blau (ISBN 3642403360 (978-3642403361)).

Interactions:
- Acidic AA (L-glutamate, L-aspartate, D-aspartate, H⁺) -- Acidic AA (H⁺, L-glutamate, L-aspartate, D-aspartate) (catalysed by SLC1A1; linked disease: Dicarboxylic amino aciduria (DA); PMID 7914198, 7521911, 8857541, 26690923, 21123949)
- L-cysteine -- L-cysteine [apical surface of renal tubule] (catalysed by SLC1A1; linked disease: Dicarboxylic amino aciduria (DA); PMID 21123949)
- K⁺ [apical surface of renal tubule] -- K⁺ (also taking part, side not shown in the drawing: 3 Na⁺, 3 Na⁺ [apical surface of renal tubule]; catalysed by SLC1A1; PMID 7521911, 8857541, 26690923)
- Imino AA (H⁺, Glycine, Proline) -- Imino AA (H⁺, Glycine, Proline) (catalysed by SLC36A2 [apical surface of renal tubule]; linked disease: Iminoglycinuria)
- Basic AA [apical surface of renal tubule] -- Basic AA (also taking part, side not shown in the drawing: Neutral AA (Na⁺); catalysed by SLC7A7 [apical surface of renal tubule]; linked disease: Lysinuric protein intolerance (LPI))
- (Proline, Cl⁻, 2 Na⁺) -- (Proline, Cl⁻, 2 Na⁺) (catalysed by SLC6A20 [apical surface of renal tubule]; linked disease: Iminoglycinuria)
- SLC3A2 [apical surface of renal tubule] binds SLC7A7 [apical surface of renal tubule] (disulfide bond)
- TMEM27 [apical surface of renal tubule] binds SLC6A19 [apical surface of renal tubule] (PMID 19185582)
- SLC6A19 [apical surface of renal tubule] leads to Iminoglycinuria (dashed line)
- Neutral AA (Alanine, Na⁺, Asparagine, Cysteine, Glutamine, Glycine, Isoleucine, Leucine, Methionine, Phenylalanine, Proline, Serine, Threonine, Tryptophan, Tyrosine, Valine) -- Neutral AA (Alanine, Na⁺, Asparagine, Cysteine, Glutamine, Glycine, Isoleucine, Leucine, Methionine, Phenylalanine, Proline, Serine, Threonine, Tryptophan, Tyrosine, Valine) (catalysed by SLC6A19 [apical surface of renal tubule]; linked disease: Hartnup disorder (HD))
- SLC3A1 [apical surface of renal tubule] binds SLC7A9 [apical surface of renal tubule] (disulfide bond)
- SLC3A1 [apical surface of renal tubule] stimulates SLC7A9 [apical surface of renal tubule] ("May function as an activator of SLC7A9 and be involved in the high-affinity reabsorption of cystine in the kidney tubule." [https://www.uniprot.org/uniprot/Q07837])
- Basic AA (Arginine, Lysine, Histidine) -- Basic AA (Arginine, Lysine, Histidine) (also taking part, side not shown in the drawing: Cystine, Cystine [apical surface of renal tubule]; catalysed by SLC7A9 [apical surface of renal tubule]; with Neutral AA [apical surface of renal tubule], Neutral AA; linked disease: Cystinuria)

Genes and proteins (8): SLC7A7, SLC1A1, SLC36A2, SLC6A20, SLC6A19, SLC3A1, SLC7A9, SLC3A2

Metabolites: L-cysteine (CHEBI:17561), 3 Na⁺ (CHEBI:29101), Cystine (CHEBI:17376), L-glutamate (CHEBI:16015), K⁺ (CHEBI:29103), Alanine (CHEBI:16449), H⁺ (CHEBI:15378), L-aspartate (CHEBI:17053), D-aspartate (CHEBI:17364), Glycine (CHEBI:15428), Proline (CHEBI:26271), Cl⁻ (CHEBI:17996), 2 Na⁺ (CHEBI:29101), Na⁺ (CHEBI:29101), Asparagine (CHEBI:22653), Cysteine (CHEBI:15356), Glutamine (CHEBI:28300), Isoleucine (CHEBI:24898), Leucine (CHEBI:25017), Methionine (CHEBI:16811), Phenylalanine (CHEBI:28044), Serine (CHEBI:17822), Threonine (CHEBI:26986), Tryptophan (CHEBI:27897), Tyrosine (CHEBI:18186), Valine (CHEBI:27266), Arginine (CHEBI:29016), Lysine (CHEBI:25094), Histidine (CHEBI:27570)

Diagram labels: Tubulus lumen; Basolateral surface of renal tubule; Apical surface of renal tubule
Notes on components:
- K⁺: Potassium ion
- SLC3A2: Annotation basis: "The heterodimer formed by SLC3A2 and SLC7A6 or SLC3A2 and SLC7A7 mediates the uptake of dibasic amino acids (PubMed:9829974, PubMed:10903140)." Source: UniProt
Literature for components:
- L-glutamate: PMID 21123949
- L-aspartate: PMID 21123949
References:
- Kanai Y et al. (1994) The neuronal and epithelial human high affinity glutamate transporter. Insights into structure and mechanism of transport. J Biol Chem. PMID 7914198
- Feliubadaló L et al. (1999) Non-type I cystinuria caused by mutations in SLC7A9, encoding a subunit (bo,+AT) of rBAT. Nat Genet. PMID 10471498
- Arriza JL et al. (1994) Functional comparisons of three glutamate transporter subtypes cloned from human motor cortex. J Neurosci. PMID 7521911
- Camargo SM et al. (2009) Tissue-specific amino acid transporter partners ACE2 and collectrin differentially interact with hartnup mutations. Gastroenterology. PMID 19185582
- Zerangue N et al. (1996) Flux coupling in a neuronal glutamate transporter. Nature. PMID 8857541
- Nenad Blau et al. (2014) Physician's Guide to the Diagnosis, Treatment, and Follow-Up of Inherited Metabolic Diseases Springer. ISBN 9783642403361
- Pfeiffer R et al. (1999) Luminal heterodimeric amino acid transporter defective in cystinuria. Mol Biol Cell. PMID 10588648
- Bailey CG et al. (2011) Loss-of-function mutations in the glutamate transporter SLC1A1 cause human dicarboxylic aminoaciduria. J Clin Invest. PMID 21123949
- Shigeta Y et al. (2006) A novel missense mutation of SLC7A9 frequent in Japanese cystinuria cases affecting the C-terminus of the transporter. Kidney Int. PMID 16609684
- Abousaab A et al. (2016) Caveolin-1 Sensitivity of Excitatory Amino Acid Transporters EAAT1, EAAT2, EAAT3, and EAAT4. J Membr Biol. PMID 26690923